# Zranb1
Organism: Mus musculus (translated from human by orthology)
Evidence: text mining, prediction, high-throughput screens or automatic expansion of pathway diagrams; not curated as such by hand
Identifier: Q7M760
Protein name: Ubiquitin thioesterase Zranb1

Text-mined or predicted regulation:
- Transcription factors without a cited paper, each regulates transcription of Zranb1: Cebpa, E2f1, Egr1, Esr1, Ets1, Fos, Foxa1, Hnf4a, Stat1, Tfap2c [PAZAR, DoRothEA confidence D]